L-cysteine biosynthesis in Planococcus maritimus

Class: Amino-acid biosynthesis. Proteins placed by automatic annotation (unreviewed entries).

Sub-pathway: L-cysteine from L-serine
Step 1 of 2: serine O-acetyltransferase (EC 2.3.1.30). Genes: cysE (H1Q58_00520, A0A7D7MEY0)
  L-serine + acetyl-CoA = O-acetyl-L-serine + CoA [RHEA:24560]
Step 2 of 2: cysteine synthase (EC 2.5.1.47). Genes: cysK (H1Q58_04390, A0A7D7MHU4), cysK (H1Q58_00360, A0A7D7RNQ6)
  O-acetyl-L-serine + hydrogen sulfide = L-cysteine + acetate [RHEA:14829]
